Peptidoglycan biosynthesis in Stenotrophomonas daejeonensis

Class: Cell wall biogenesis. Proteins placed by automatic annotation (unreviewed entries).

Member: D-alanine--D-alanine ligase (EC 6.3.2.4). Genes: ddl (ABB34_06015, A0A0R0E8Y6)
  2 D-alanine + ATP = D-alanyl-D-alanine + ADP + phosphate + H(+) [RHEA:11224]
Member: UDP-N-acetylmuramate dehydrogenase (EC 1.3.1.98). Genes: murB (ABB34_07225, A0A0R0DVC3)
  UDP-N-acetyl-alpha-D-muramate + NADP(+) = UDP-N-acetyl-3-O-(1-carboxyvinyl)-alpha-D-glucosamine + NADPH + H(+) [RHEA:12248]
Member: UDP-N-acetylglucosamine 1-carboxyvinyltransferase (EC 2.5.1.7). Genes: murA (ABB34_00895, A0A0R0EDV3)
  phosphoenolpyruvate + UDP-N-acetyl-alpha-D-glucosamine = UDP-N-acetyl-3-O-(1-carboxyvinyl)-alpha-D-glucosamine + phosphate [RHEA:18681]
Member: UDP-N-acetylmuramate--L-alanine ligase (EC 6.3.2.8). Genes: murC (ABB34_07605, A0A0R0E6A8)
  UDP-N-acetyl-alpha-D-muramate + L-alanine + ATP = UDP-N-acetyl-alpha-D-muramoyl-L-alanine + ADP + phosphate + H(+) [RHEA:23372]
Member: UDP-N-acetylmuramoyl-L-alanyl-D-glutamate--2,6-diaminopimelate ligase (EC 6.3.2.13). Genes: murE (ABB34_07580, A0A0R0DU57)
  UDP-N-acetyl-alpha-D-muramoyl-L-alanyl-D-glutamate + meso-2,6-diaminopimelate + ATP = UDP-N-acetyl-alpha-D-muramoyl-L-alanyl-gamma-D-glutamyl-meso-2,6-diaminopimelate + ADP + phosphate + H(+) [RHEA:23676]
Member: peptidoglycan glycosyltransferase (EC 2.4.99.28). Genes: ABB34_11410 (A0A0R0DQD2), mrdB (ABB34_09830, A0A0R0DR17), ftsW (ABB34_07595, A0A0R0DUA9), ABB34_12885 (A0A0R0DZM0), mtgA (ABB34_05730, A0A0R0E9B8), ABB34_04990 (A0A0R0EAM4)
  [GlcNAc-(1->4)-Mur2Ac(oyl-L-Ala-gamma-D-Glu-L-Lys-D-Ala-D-Ala)](n)-di-trans,octa-cis-undecaprenyl diphosphate + beta-D-GlcNAc-(1->4)-Mur2Ac(oyl-L-Ala-gamma-D-Glu-L-Lys-D-Ala-D-Ala)-di-trans,octa-cis-undecaprenyl diphosphate = [GlcNAc-(1->4)-Mur2Ac(oyl-L-Ala-gamma-D-Glu-L-Lys-D-Ala-D-Ala)](n+1)-di-trans,octa-cis-undecaprenyl diphosphate + di-trans,octa-cis-undecaprenyl diphosphate + H(+) [RHEA:23708]
Member: UDP-N-acetylmuramoyl-tripeptide--D-alanyl-D-alanine ligase (EC 6.3.2.10). Genes: murF (ABB34_07585, A0A0R0E5Z5)
  D-alanyl-D-alanine + UDP-N-acetyl-alpha-D-muramoyl-L-alanyl-gamma-D-glutamyl-meso-2,6-diaminopimelate + ATP = UDP-N-acetyl-alpha-D-muramoyl-L-alanyl-gamma-D-glutamyl-meso-2,6-diaminopimeloyl-D-alanyl-D-alanine + ADP + phosphate + H(+) [RHEA:28374]
Member: phospho-N-acetylmuramoyl-pentapeptide-transferase (EC 2.7.8.13). Genes: mraY (ABB34_07590, A0A0R0DUR3)
  UDP-N-acetyl-alpha-D-muramoyl-L-alanyl-gamma-D-glutamyl-meso-2,6-diaminopimeloyl-D-alanyl-D-alanine + di-trans,octa-cis-undecaprenyl phosphate = di-trans,octa-cis-undecaprenyl diphospho-N-acetyl-alpha-D-muramoyl-L-alanyl-D-glutamyl-meso-2,6-diaminopimeloyl-D-alanyl-D-alanine + UMP [RHEA:28386]
Member: undecaprenyldiphospho-muramoylpentapeptide beta-N-acetylglucosaminyltransferase (EC 2.4.1.227). Genes: murG (ABB34_07600, A0A0R0DU48)
  di-trans,octa-cis-undecaprenyl diphospho-N-acetyl-alpha-D-muramoyl-L-alanyl-D-glutamyl-meso-2,6-diaminopimeloyl-D-alanyl-D-alanine + UDP-N-acetyl-alpha-D-glucosamine = di-trans,octa-cis-undecaprenyl diphospho-[N-acetyl-alpha-D-glucosaminyl-(1->4)]-N-acetyl-alpha-D-muramoyl-L-alanyl-D-glutamyl-meso-2,6-diaminopimeloyl-D-alanyl-D-alanine + UDP + H(+) [RHEA:31227]
Member: UDP-N-acetyl-alpha-D-muramoyl-L-alanyl-L-glutamate epimerase (EC 5.1.1.23). Genes: murL (ABB34_06650, A0A0R0E7Q7)
  UDP-N-acetyl-alpha-D-muramoyl-L-alanyl-L-glutamate + ATP + H2O = UDP-N-acetyl-alpha-D-muramoyl-L-alanyl-D-glutamate + AMP + diphosphate + H(+) [RHEA:58812]
Member: UDP-N-acetylmuramoyl-L-alanine--L-glutamate ligase (EC 6.3.2.53). Genes: murD (ABB34_06645, A0A0R0DVP4)
  UDP-N-acetyl-alpha-D-muramoyl-L-alanine + L-glutamate + ATP = UDP-N-acetyl-alpha-D-muramoyl-L-alanyl-L-glutamate + ADP + phosphate + H(+) [RHEA:58816]
Other members. Genes: murJ (ABB34_13965, A0A0R0DI86), ABB34_09815 (A0A0R0E3A3), ftsI (ABB34_07575, A0A0R0E6N6)
